A KEGG organism pathway
Organism: Maritalea myrionectae (Prokaryotes > Bacteria > Alphaproteobacteria > Maritalea)
Derived from the reference map by orthology, which does not show that the pathway is active here.

Reaction sequence 1:
1) Pyruvate => (S)-2-Acetolactate. (S)-2-Acetolactate + CO2 <=> 2 Pyruvate (R00226, EC 2.2.1.6). Catalysed by acetolactate synthase I/II/III large subunit: MXMO3_02995, MXMO3_01470; acetolactate synthase I/III small subunit: MXMO3_01471.
2) (S)-2-Acetolactate <=> 3-Hydroxy-3-methyl-2-oxobutanoic acid (R05071, EC 1.1.1.86). Catalysed by ketol-acid reductoisomerase: MXMO3_01480.
3) 3-Hydroxy-3-methyl-2-oxobutanoic acid <=> (R)-2,3-Dihydroxy-3-methylbutanoate. (R)-2,3-Dihydroxy-3-methylbutanoate + NADP+ <=> 3-Hydroxy-3-methyl-2-oxobutanoic acid + NADPH + H+ (R04440, EC 1.1.1.86). Catalysed by ketol-acid reductoisomerase: MXMO3_01480.
  Alternative to steps 2-3: (S)-2-Acetolactate => (R)-2,3-Dihydroxy-3-methylbutanoate. (R)-2,3-Dihydroxy-3-methylbutanoate + NADP+ <=> (S)-2-Acetolactate + NADPH + H+ (R04439, EC 1.1.1.86). Catalysed by ketol-acid reductoisomerase: MXMO3_01480.
4) (R)-2,3-Dihydroxy-3-methylbutanoate => 3-Methyl-2-oxobutanoic acid. (R)-2,3-Dihydroxy-3-methylbutanoate <=> 3-Methyl-2-oxobutanoic acid + H2O (R04441, EC 4.2.1.9). Catalysed by dihydroxy-acid dehydratase: MXMO3_02201.
5) 3-Methyl-2-oxobutanoic acid => L-Valine. L-Valine + 2-Oxoglutarate <=> 3-Methyl-2-oxobutanoic acid + L-Glutamate (R01214, EC 2.6.1.42). Catalysed by branched-chain amino acid aminotransferase: MXMO3_01278.
6) New starting compound: 2-Oxobutanoate => (S)-2-Aceto-2-hydroxybutanoate. Pyruvate + 2-Oxobutanoate <=> (S)-2-Aceto-2-hydroxybutanoate + CO2 (R08648, EC 2.2.1.6). Catalysed by acetolactate synthase I/II/III large subunit: MXMO3_02995, MXMO3_01470; acetolactate synthase I/III small subunit: MXMO3_01471.
7) (S)-2-Aceto-2-hydroxybutanoate <=> (R)-3-Hydroxy-3-methyl-2-oxopentanoate (R05069, EC 1.1.1.86). Catalysed by ketol-acid reductoisomerase: MXMO3_01480.
8) (R)-3-Hydroxy-3-methyl-2-oxopentanoate <=> (R)-2,3-Dihydroxy-3-methylpentanoate. (R)-2,3-Dihydroxy-3-methylpentanoate + NADP+ <=> (R)-3-Hydroxy-3-methyl-2-oxopentanoate + NADPH + H+ (R05068, EC 1.1.1.86). Catalysed by ketol-acid reductoisomerase: MXMO3_01480.
9) (R)-2,3-Dihydroxy-3-methylpentanoate => (S)-3-Methyl-2-oxopentanoic acid. (R)-2,3-Dihydroxy-3-methylpentanoate <=> (S)-3-Methyl-2-oxopentanoic acid + H2O (R05070, EC 4.2.1.9). Catalysed by dihydroxy-acid dehydratase: MXMO3_02201.
10) (S)-3-Methyl-2-oxopentanoic acid => L-Isoleucine. L-Isoleucine + 2-Oxoglutarate <=> (S)-3-Methyl-2-oxopentanoic acid + L-Glutamate (R02199, EC 2.6.1.42). Catalysed by branched-chain amino acid aminotransferase: MXMO3_01278.

Reaction sequence 2:
1) 3-Methyl-2-oxobutanoic acid + Acetyl-CoA => alpha-Isopropylmalate. alpha-Isopropylmalate + CoA <=> Acetyl-CoA + 3-Methyl-2-oxobutanoic acid + H2O (R01213, EC 2.3.3.13). Catalysed by 2-isopropylmalate synthase: MXMO3_02518, MXMO3_01483.
2) alpha-Isopropylmalate <=> (2R,3S)-3-Isopropylmalate. alpha-Isopropylmalate <=> 2-Isopropylmaleate + H2O (R03968, EC 4.2.1.33). Catalysed by 3-isopropylmalate/(R)-2-methylmalate dehydratase large subunit: MXMO3_00428; 3-isopropylmalate/(R)-2-methylmalate dehydratase small subunit: MXMO3_00434. Then: (2R,3S)-3-Isopropylmalate <=> 2-Isopropylmaleate + H2O (R04001, EC 4.2.1.33). Catalysed by 3-isopropylmalate/(R)-2-methylmalate dehydratase large subunit: MXMO3_00428; 3-isopropylmalate/(R)-2-methylmalate dehydratase small subunit: MXMO3_00434.
3) (2R,3S)-3-Isopropylmalate => 4-Methyl-2-oxopentanoate. (2R,3S)-3-Isopropylmalate + NAD+ <=> (2S)-2-Isopropyl-3-oxosuccinate + NADH + H+ (R04426, EC 1.1.1.85). Catalysed by 3-isopropylmalate dehydrogenase: MXMO3_00438. Then: 4-Methyl-2-oxopentanoate + CO2 <=> (2S)-2-Isopropyl-3-oxosuccinate (R01652). Non-enzymatic.

Reaction sequence 3 (genes listed for only part of it):
1) Pyruvate => (R)-2-Methylmalate. Reaction R07399. No gene is listed for this step.
2) (R)-2-Methylmalate => 2-Methylmaleate. (R)-2-Methylmalate <=> 2-Methylmaleate + H2O (R03896, EC 4.2.1.35). Catalysed by 3-isopropylmalate/(R)-2-methylmalate dehydratase large subunit: MXMO3_00428; 3-isopropylmalate/(R)-2-methylmalate dehydratase small subunit: MXMO3_00434.
3) 2-Methylmaleate => D-erythro-3-Methylmalate. 2-Methylmaleate + H2O <=> D-erythro-3-Methylmalate (R03898, EC 4.2.1.35). Catalysed by 3-isopropylmalate/(R)-2-methylmalate dehydratase large subunit: MXMO3_00428; 3-isopropylmalate/(R)-2-methylmalate dehydratase small subunit: MXMO3_00434.
4) D-erythro-3-Methylmalate => 2-Oxobutanoate. 2-Oxobutanoate + CO2 + NADH + H+ <=> D-erythro-3-Methylmalate + NAD+ (R00994, EC 1.1.1.85). Catalysed by 3-isopropylmalate dehydrogenase: MXMO3_00438.

Further reactions:
  L-Threonine => 2-Oxobutanoate. L-Threonine <=> 2-Oxobutanoate + Ammonia (R00996, EC 4.3.1.19). Catalysed by threonine dehydratase: MXMO3_03370, MXMO3_02940.
  3-Methyl-2-oxobutanoic acid => L-Valine. L-Valine + H2O + NAD+ <=> 3-Methyl-2-oxobutanoic acid + Ammonia + NADH + H+ (R01434, EC 1.4.1.9). Catalysed by leucine dehydrogenase: MXMO3_03374.
  (S)-3-Methyl-2-oxopentanoic acid => L-Isoleucine. L-Isoleucine + NAD+ + H2O <=> (S)-3-Methyl-2-oxopentanoic acid + Ammonia + NADH + H+ (R02196, EC 1.4.1.9). Catalysed by leucine dehydrogenase: MXMO3_03374.
  L-Leucine <=> 4-Methyl-2-oxopentanoate. L-Leucine + H2O + NAD+ <=> 4-Methyl-2-oxopentanoate + Ammonia + NADH + H+ (R01088, EC 1.4.1.9). Catalysed by leucine dehydrogenase: MXMO3_03374.
  L-Leucine <=> 4-Methyl-2-oxopentanoate. L-Leucine + 2-Oxoglutarate <=> 4-Methyl-2-oxopentanoate + L-Glutamate (R01090, EC 2.6.1.42). Catalysed by branched-chain amino acid aminotransferase: MXMO3_01278.

Name of this pathway: Valine, leucine and isoleucine biosynthesis - Maritalea myrionectae
KEGG pathway mmyr00290
Class: Metabolism > Amino acid metabolism

Modules complete in this genome:
  Valine/isoleucine biosynthesis, pyruvate => valine / 2-oxobutanoate => isoleucine (M00019)
  Isoleucine biosynthesis, threonine => 2-oxobutanoate => isoleucine (M00570)
  Leucine biosynthesis, 2-oxoisovalerate => 2-oxoisocaproate (M00432)
